Pathway: Propanoate metabolism - Staphylococcus agnetis
KEGG pathway sagq00640
Organism: Staphylococcus agnetis (Prokaryotes > Bacteria > Bacilli > Staphylococcus)
Derived from the reference map by orthology, which does not show that the pathway is active here.
Class: Metabolism > Carbohydrate metabolism

[Reactions]
  3-Oxopropanoate => Acetyl-CoA. 3-Oxopropanoate + CoA + NAD+ <=> Acetyl-CoA + CO2 + NADH + H+ (R00705, EC 1.2.1.18, 1.2.1.27). Catalysed by malonate-semialdehyde dehydrogenase (acetylating) / methylmalonate-semialdehyde dehydrogenase: EP23_08700.
  3-Oxopropanoate => Acetyl-CoA. 3-Oxopropanoate + CoA + NADP+ <=> Acetyl-CoA + CO2 + NADPH + H+ (R00706, EC 1.2.1.18). Catalysed by malonate-semialdehyde dehydrogenase (acetylating) / methylmalonate-semialdehyde dehydrogenase: EP23_08700.
  Oxaloacetate + Propanoyl-CoA <=> 2-Methylcitrate. 2-Methylcitrate + CoA <=> Propanoyl-CoA + Oxaloacetate + H2O (R00931, EC 2.3.3.5). Catalysed by 2-methylcitrate synthase: EP23_04255.
  (Z)-But-2-ene-1,2,3-tricarboxylate <=> (2S,3R)-3-Hydroxybutane-1,2,3-tricarboxylate. (2S,3R)-3-Hydroxybutane-1,2,3-tricarboxylate <=> (Z)-But-2-ene-1,2,3-tricarboxylate + H2O (R04425, EC 4.2.1.99). Catalysed by aconitate hydratase A / 2-methylisocitrate dehydratase: acnA (EP23_02790).
  Propanoyl-CoA <=> Propionyladenylate. Propionyladenylate + CoA <=> AMP + Propanoyl-CoA (R00926, EC 6.2.1.1). Catalysed by acetyl-CoA synthetase: acsA (EP23_04435), EP23_09230.
  Propionyladenylate <=> Propanoate. ATP + Propanoate <=> Diphosphate + Propionyladenylate (R01354, EC 6.2.1.1). Catalysed by acetyl-CoA synthetase: acsA, EP23_09230.
  Propanoyl phosphate <=> Propanoyl-CoA. Propanoyl-CoA + Orthophosphate <=> Propanoyl phosphate + CoA (R00921, EC 2.3.1.8). Catalysed by phosphate acetyltransferase: pta (EP23_11455).
  2-Oxobutanoate <=> Propanoyl-CoA. 2-Oxobutanoate + CoA <=> Propanoyl-CoA + Formate (R06987, EC 2.3.1.54). Catalysed by formate C-acetyltransferase: pflB (EP23_07790).
  Thiamin diphosphate + 2-Oxobutanoate => 2-(alpha-Hydroxypropyl)thiamine diphosphate. 2-Oxobutanoate + Thiamin diphosphate <=> 2-(alpha-Hydroxypropyl)thiamine diphosphate + CO2 (R10996, EC 1.2.4.4). Catalysed by 2-oxoisovalerate dehydrogenase E1 component subunit alpha: EP23_03415; 2-oxoisovalerate dehydrogenase E1 component subunit beta: EP23_03410.
  2-(alpha-Hydroxypropyl)thiamine diphosphate + Enzyme N6-(lipoyl)lysine <=> Enzyme N6-(S-propyldihydrolipoyl)lysine + Thiamin diphosphate (R10997, EC 1.2.4.4). Catalysed by 2-oxoisovalerate dehydrogenase E1 component subunit alpha: EP23_03415; 2-oxoisovalerate dehydrogenase E1 component subunit beta: EP23_03410.
  Enzyme N6-(S-propyldihydrolipoyl)lysine => Enzyme N6-(dihydrolipoyl)lysine + Propanoyl-CoA. Propanoyl-CoA + Enzyme N6-(dihydrolipoyl)lysine <=> CoA + Enzyme N6-(S-propyldihydrolipoyl)lysine (R10998, EC 2.3.1.168). Catalysed by 2-oxoisovalerate dehydrogenase E2 component (dihydrolipoyl transacylase): EP23_03405.
  Enzyme N6-(dihydrolipoyl)lysine => Enzyme N6-(lipoyl)lysine. Enzyme N6-(dihydrolipoyl)lysine + NAD+ <=> Enzyme N6-(lipoyl)lysine + NADH + H+ (R07618, EC 1.8.1.4). Catalysed by dihydrolipoyl dehydrogenase: lpdA (EP23_01590), lpdA (EP23_03420).
  Propanoate <=> Propanoyl-CoA. Acetyl-CoA + Propanoate <=> Acetate + Propanoyl-CoA (R00928, EC 2.8.3.1). Catalysed by propionate CoA-transferase: EP23_08980.
  Propanoate <=> Propanoyl phosphate. ATP + Propanoate <=> ADP + Propanoyl phosphate (R01353, EC 2.7.2.1). Catalysed by acetate kinase: EP23_04325.
  Propenoyl-CoA => Propanoyl-CoA. Propanoyl-CoA + NADP+ <=> Propenoyl-CoA + NADPH + H+ (R00919, EC 1.3.1.-). Catalysed by acrylyl-CoA reductase (NADPH): EP23_07545.
  Acetyl-CoA => Malonyl-CoA. ATP + Acetyl-CoA + HCO3- <=> ADP + Orthophosphate + Malonyl-CoA (R00742, EC 6.4.1.2). Catalysed by acetyl-CoA carboxylase, biotin carboxylase subunit: accC (EP23_03475), EP23_03875; acetyl-CoA carboxylase carboxyl transferase subunit alpha: EP23_04270; acetyl-CoA carboxylase carboxyl transferase subunit beta: EP23_04275; acetyl-CoA carboxylase biotin carboxyl carrier protein: accB (EP23_03480), EP23_03880.
  (S)-Methylmalonate semialdehyde => Propanoyl-CoA. (S)-Methylmalonate semialdehyde + CoA + NAD+ <=> Propanoyl-CoA + CO2 + NADH + H+ (R00935, EC 1.2.1.27). Catalysed by malonate-semialdehyde dehydrogenase (acetylating) / methylmalonate-semialdehyde dehydrogenase: EP23_08700.
  Succinate <=> Succinyl-CoA. ATP + Succinate + CoA <=> ADP + Orthophosphate + Succinyl-CoA (R00405, EC 6.2.1.5). Catalysed by succinyl-CoA synthetase alpha subunit: sucD (EP23_02265); succinyl-CoA synthetase beta subunit: sucC (EP23_02260).
  2-Hydroxybutanoic acid <=> 2-Oxobutanoate. 2-Hydroxybutanoic acid + NAD+ <=> 2-Oxobutanoate + NADH + H+ (R01000, EC 1.1.1.27). Catalysed by L-lactate dehydrogenase: EP23_04580, EP23_09695.
  (S)-Lactate <=> Lactoyl-CoA. Lactoyl-CoA + Propanoate <=> (S)-Lactate + Propanoyl-CoA (R01449, EC 2.8.3.1). Catalysed by propionate CoA-transferase: EP23_08980.
